Fructose and mannose metabolism in Myxococcus stipitatus DSM 14675
Subsystem of EMBL GEMs Myxococcus stipitatus DSM 14675, a genome-scale metabolic model of Myxococcus stipitatus DSM 14675. It holds 3 reactions and 3 genes.
The model file names no subsystems; reactions are grouped by the subsystem or pathway that their identifiers have in BiGG, VMH, KEGG or MetaCyc, so a group may be only a fragment of its pathway.

1. D Fructose 1 phosphate D glyceraldehyde 3 phosphate lyase (FBA2), EC 4.1.2.13
   D-Fructose 1-phosphate <-> Dihydroxyacetone phosphate + D-Glyceraldehyde  (cytosol)
   Genes: WP_015345658.1

2. Mannose 1 phosphate guanylyltransferase (MAN1PT), EC 2.7.7.13
   GTP + H+ + D-Mannose 1-phosphate -> GDP-D-mannose + Diphosphate  (cytosol)
   Genes: WP_015347917.1

3. D sorbitol dehydrogenase  D fructose producing (SBTD_D2), EC 1.1.1.15
   NAD+ + D-Sorbitol -> D-Fructose + H+ + NADH  (cytosol)
   Genes: WP_015346242.1